Adenosylcobalamin biosynthesis in Reticulibacter mediterranei

Class: Cofactor biosynthesis. Proteins placed by automatic annotation (unreviewed entries).

Sub-pathway: adenosylcobalamin from cob(II)yrinate a,c-diamide
Step 2 of 7: corrinoid adenosyltransferase (EC 2.5.1.17). Genes: KSF_069490 (A0A8J3IVE1)
  2 cob(II)yrinate a,c diamide + reduced [electron-transfer flavoprotein] + 2 ATP = 2 adenosylcob(III)yrinate a,c-diamide + 2 triphosphate + oxidized [electron-transfer flavoprotein] + 3 H(+) [RHEA:11528]
  2 cob(II)alamin + reduced [electron-transfer flavoprotein] + 2 ATP = 2 adenosylcob(III)alamin + 2 triphosphate + oxidized [electron-transfer flavoprotein] + 3 H(+) [RHEA:28671]
Step 5 of 7: adenosylcobinamide-phosphate guanylyltransferase (EC 2.7.7.62); adenosylcobinamide kinase (EC 2.7.1.156). Genes: KSF_053390 (A0A8J3IIQ2)
  adenosylcob(III)inamide phosphate + GTP + H(+) = adenosylcob(III)inamide-GDP + diphosphate [RHEA:22712]
  adenosylcob(III)inamide + ATP = adenosylcob(III)inamide phosphate + ADP + H(+) [RHEA:15769]
  adenosylcob(III)inamide + GTP = adenosylcob(III)inamide phosphate + GDP + H(+) [RHEA:15765]
Step 7 of 7: adenosylcobinamide-GDP ribazoletransferase (EC 2.7.8.26). Genes: cobS (KSF_053380, A0A8J3N4F8)
  alpha-ribazole + adenosylcob(III)inamide-GDP = adenosylcob(III)alamin + GMP + H(+) [RHEA:16049]
  alpha-ribazole 5'-phosphate + adenosylcob(III)inamide-GDP = adenosylcob(III)alamin 5'-phosphate + GMP + H(+) [RHEA:23560]

Not placed at a step:
Other members. Genes: cobD (KSF_053410, A0A8J3IMU8), cobQ (KSF_053430, A0A8J3IR05)
